# Biosynthesis of various plant secondary metabolites - Phormidium yuhuli
KEGG pathway pyh00999
Organism: Phormidium yuhuli (Prokaryotes > Bacteria > Cyanobacteriota > Phormidium)
The steps and any description are KEGG's general ones. This genome's genes are matched to them by orthology.
Only part of this genome's gene assignments is listed here.
Class: Metabolism > Biosynthesis of other secondary metabolites

Reactions:
- L-Methionine => S-Adenosyl-L-methionine. Orthophosphate + Diphosphate + S-Adenosyl-L-methionine <=> ATP + L-Methionine + H2O (R00177, EC 2.5.1.6). Catalysed by S-adenosylmethionine synthetase: metK (NEA10_15335).
- cis-beta-D-Glucosyl-2-hydroxycinnamate => cis-2-Hydroxycinnamate. cis-beta-D-Glucosyl-2-hydroxycinnamate + H2O <=> cis-2-Hydroxycinnamate + D-Glucose (R04998, EC 3.2.1.21). Catalysed by beta-glucosidase: NEA10_14620.
